S-adenosyl-L-methionine biosynthesis in Lentilactobacillus senioris DSM 24302 = JCM 17472

Class: Amino-acid biosynthesis. Proteins placed by automatic annotation (unreviewed entries).

Sub-pathway: S-adenosyl-L-methionine from L-methionine
Step 1 of 1: methionine adenosyltransferase (EC 2.5.1.6). Genes: metK (FC56_GL000728, A0A0R2D1F1)
  L-methionine + ATP + H2O = S-adenosyl-L-methionine + phosphate + diphosphate [RHEA:21080]
